RNA processing > pre-mRNA splicing > spliceosome-associated non-snRNP MOS4-associated complex (MAC)
Oryza sativa ssp. japonica, MapMan bin assignment (PLAZA 5.0)

Identifier: 16.2.5
Parent bin: RNA processing > pre-mRNA splicing
Child terms with annotated genes: RNA processing > pre-mRNA splicing > spliceosome-associated non-snRNP MOS4-associated complex (MAC) > core components (3); RNA processing > pre-mRNA splicing > spliceosome-associated non-snRNP MOS4-associated complex (MAC) > associated components (18); RNA processing > pre-mRNA splicing > spliceosome-associated non-snRNP MOS4-associated complex (MAC) > recruitment to spliceosome (1)

RNA processing > pre-mRNA splicing > spliceosome-associated non-snRNP MOS4-associated complex (MAC) > core components (3):
- LOC4332781 (protein pleiotropic regulatory locus 1)
- LOC4335542 (cell division cycle 5-like protein)
- LOC4348844 (pre-mRNA-processing factor 19-like)

RNA processing > pre-mRNA splicing > spliceosome-associated non-snRNP MOS4-associated complex (MAC) > associated components (18):
- LOC107275655 (SNW/SKI-interacting protein B-like)
- LOC4324760 (protein BUD31 homolog 1-like)
- LOC4330796 (SNW/SKI-interacting protein A-like)
- LOC4332277 (protein MOS2)
- LOC4332999 (uncharacterized LOC4332999)
- LOC4333045 (uncharacterized LOC4333045)
- LOC4337198 (protein BUD31 homolog 1-like)
- LOC4338298 (uncharacterized LOC4338298)
- LOC4338942 (protein BUD31 homolog 2-like)
- LOC4340263 (zinc finger CCCH domain-containing protein 40-like)
- LOC4342038 (uncharacterized LOC4342038)
- LOC4342926 (zinc finger CCCH domain-containing protein 49-like)
- LOC4344088 (uncharacterized LOC4344088)
- LOC4344809 (uncharacterized LOC4344809)
- LOC4348330 (uncharacterized LOC4348330)
- LOC4351510 (protein BUD31 homolog 3-like)
- Os06g0235800
- Os06g0523900

RNA processing > pre-mRNA splicing > spliceosome-associated non-snRNP MOS4-associated complex (MAC) > recruitment to spliceosome (1):
- LOC4328251 (protein arginine N-methyltransferase 5-like)
